L-methionine biosynthesis via de novo pathway in Eolophus roseicapilla

Class: Amino-acid biosynthesis. Proteins placed by automatic annotation (unreviewed entries).

Other members. Genes: Bhmt (EOLROS_R14280, A0A851YD47)
